3-deoxy-D-manno-octulosonate biosynthesis in Martelella mediterranea

Class: Carbohydrate biosynthesis. Proteins placed by automatic annotation (unreviewed entries).

Sub-pathway: 3-deoxy-D-manno-octulosonate from D-ribulose 5-phosphate
Step 2 of 3: 3-deoxy-8-phosphooctulonate synthase (EC 2.5.1.55). Genes: kdsA (EDC90_101319, A0A4R3P0H8)
  D-arabinose 5-phosphate + phosphoenolpyruvate + H2O = 3-deoxy-alpha-D-manno-2-octulosonate-8-phosphate + phosphate [RHEA:14053]
